Pathway: Glycerophospholipid metabolism - Corynebacterium pelargi
KEGG pathway cpeg00564
Organism: Corynebacterium pelargi (Prokaryotes > Bacteria > Actinomycetota > Corynebacterium)
The steps and any description are KEGG's general ones. This genome's genes are matched to them by orthology.
Class: Metabolism > Lipid metabolism

[Reactions]
* Phosphatidate => CDP-diacylglycerol. CTP + Phosphatidate <=> Diphosphate + CDP-diacylglycerol (R01799, EC 2.7.7.41). Catalysed by phosphatidate cytidylyltransferase: cdsA (CPELA_04250).
* 1,2-Diacyl-sn-glycerol => Phosphatidate. ATP + 1,2-Diacyl-sn-glycerol <=> ADP + Phosphatidate (R02240, EC 2.7.1.107). Catalysed by diacylglycerol kinase (ATP): dagK2 (CPELA_09340).
* sn-Glycero-3-phosphocholine => sn-Glycerol 3-phosphate + Choline. sn-Glycero-3-phosphocholine + H2O <=> Choline + sn-Glycerol 3-phosphate (R01030, EC 3.1.4.46). Catalysed by glycerophosphoryl diester phosphodiesterase: glpQ1 (CPELA_00805).
* sn-Glycerol 3-phosphate <=> Glycerone phosphate. sn-Glycerol 3-phosphate + NAD+ <=> Glycerone phosphate + NADH + H+ (R00842, EC 1.1.1.94). Catalysed by glycerol-3-phosphate dehydrogenase (NAD(P)+): gpsA (CPELA_06235).
* 1-Acyl-sn-glycerol 3-phosphate => Phosphatidate. Phosphatidate + CoA <=> 1-Acyl-sn-glycerol 3-phosphate + Acyl-CoA (R02241, EC 2.3.1.51). Catalysed by 1-acyl-sn-glycerol-3-phosphate acyltransferase: CPELA_03695.
* sn-Glycerol 3-phosphate <=> Glycerone phosphate. sn-Glycerol 3-phosphate + NADP+ <=> Glycerone phosphate + NADPH + H+ (R00844, EC 1.1.1.94). Catalysed by glycerol-3-phosphate dehydrogenase (NAD(P)+): gpsA.
* sn-Glycerol 3-phosphate <=> Glycerone phosphate. sn-Glycerol 3-phosphate + FAD <=> Glycerone phosphate + FADH2 (R00848, EC 1.1.5.3). Catalysed by glycerol-3-phosphate dehydrogenase: glpD1 (CPELA_05760), glpD2 (CPELA_09325).
* sn-Glycero-3-phosphoethanolamine => Ethanolamine + sn-Glycerol 3-phosphate. sn-Glycero-3-phosphoethanolamine + H2O <=> Ethanolamine + sn-Glycerol 3-phosphate (R01470, EC 3.1.4.46). Catalysed by glycerophosphoryl diester phosphodiesterase: glpQ1.
* CDP-diacylglycerol => Phosphatidylglycerophosphate. CDP-diacylglycerol + sn-Glycerol 3-phosphate <=> CMP + Phosphatidylglycerophosphate (R01801, EC 2.7.8.5). Catalysed by CDP-diacylglycerol---glycerol-3-phosphate 3-phosphatidyltransferase: pgsA1 (CPELA_04585).
* Phosphatidylglycerol => Cardiolipin. 2 Phosphatidylglycerol <=> Cardiolipin + Glycerol (R07390, EC 2.7.8.-). Catalysed by cardiolipin synthase A/B: cls (CPELA_01510).
